Organism: [Clostridium] saccharolyticum WM1. Proteins placed by automatic annotation (unreviewed entries).

Sub-pathway: AMP from ADP
Step 1 of 1: adenylate kinase (EC 2.7.4.3). Genes: adk (Closa_3746, D9QZP0)
  AMP + ATP = 2 ADP [RHEA:12973]

Sub-pathway: AMP from adenine
Step 1 of 1: adenine phosphoribosyltransferase (EC 2.4.2.7). Genes: apt (Closa_3611, D9RAT7)
  AMP + diphosphate = 5-phospho-alpha-D-ribose 1-diphosphate + adenine [RHEA:16609]

Pathway: AMP biosynthesis via salvage pathway (purine metabolism) in [Clostridium] saccharolyticum WM1.
